EMBL GEMs Thiocapsa marina 5811: Vitamins and Cofactor Biosynthesis
Organism: Thiocapsa marina 5811
6 reactions and 4 genes.
The model file names no subsystems; reactions are grouped by the subsystem or pathway that their identifiers have in BiGG, VMH, KEGG or MetaCyc, so a group may be only a fragment of its pathway.

1. Hydroxymethylpyrimidine kinase (CTP) (HMPK2)
   4-Amino-5-hydroxymethyl-2-methylpyrimidine + CTP => 4-Amino-2-methyl-5-phosphomethylpyrimidine + CDP + H+  (cytosol)
   Genes: WP_007191429.1

2. Hydroxymethylpyrimidine kinase (UTP) (HMPK3)
   4-Amino-5-hydroxymethyl-2-methylpyrimidine + UTP => 4-Amino-2-methyl-5-phosphomethylpyrimidine + H+ + UDP  (cytosol)
   Genes: WP_007191429.1

3. Hydroxymethylpyrimidine kinase (GTP) (HMPK4)
   4-Amino-5-hydroxymethyl-2-methylpyrimidine + GTP => 4-Amino-2-methyl-5-phosphomethylpyrimidine + GDP + H+  (cytosol)
   Genes: WP_007191429.1

4. Phosphopantothenate-cysteine ligase (PPNCL), EC 6.3.2.5
   D-4'-Phosphopantothenate + CTP + L-Cysteine => N-((R)-4-Phosphopantothenoyl)-L-cysteine + CDP + H+ + Phosphate  (cytosol)
   Genes: WP_007193585.1

5. Oxygen Independent coproporphyrinogen-III oxidase (CPPPGOAN2)
   2 S-Adenosyl-L-methionine + Coproporphyrinogen III + 2 NADPH + 2 Ferredoxin (oxidized form 4:2) => 2 CO2 + 2 5'-Deoxyadenosine + 2 H+ + 2 L-Methionine + 2 NADP+ + Protoporphyrinogen IX + 2 Ferredoxin (reduced form 4:2)  (cytosol)
   Genes: WP_007195467.1

6. 2C-methyl-D-erythritol 2,4 cyclodiphosphate dehydratase (MECDPDH4)
   2-C-methyl-D-erythritol 2,4-cyclodiphosphate + H+ + Ferredoxin (reduced form 4:2) => 1-hydroxy-2-methyl-2-(E)-butenyl 4-diphosphate + H2O + Ferredoxin (oxidized form 4:2)  (cytosol)
   Genes: WP_007195489.1